Lipoprotein biosynthesis (signal peptide cleavage) in Pseudomonas vranovensis

Class: Protein modification. Proteins placed by automatic annotation (unreviewed entries).

Other members. Genes: lspA (BHU25_15660, A0A423DJL2)
